Organism: Arabidopsis lyrata subsp. lyrata. Proteins placed by automatic annotation (unreviewed entries).

Other members. Genes: ARALYDRAFT_679344 (D7KDM5), ARALYDRAFT_888110 (D7KIV0), ARALYDRAFT_471336 (D7KN63), ARALYDRAFT_471424 (D7KPB9), ARALYDRAFT_475037 (D7KU21), ARALYDRAFT_675253 (D7KW24), ARALYDRAFT_896875 (D7L6H5), ARALYDRAFT_481113 (D7LE17), ARALYDRAFT_668371 (D7LGW4), ARALYDRAFT_482462 (D7LHR1), ARALYDRAFT_323188 (D7LNL0), ARALYDRAFT_486264 (D7LW04), ARALYDRAFT_909717 (D7LWY6), ARALYDRAFT_910198 (D7M0U1), ARALYDRAFT_491093 (D7MCZ6), ARALYDRAFT_683310 (D7MQN6), ARALYDRAFT_497414 (D7MXG0)

Pathway: glycosylphosphatidylinositol-anchor biosynthesis (glycolipid biosynthesis) in Arabidopsis lyrata subsp. lyrata.
